Regulon: Tp5g31580 targets
Species: Thellungiella parvula
Database: PlantRegMap
Method: promoter scan with the factor's binding motif, no further support

Genes with the motif in their promoter (119):
Tp6g35310 Tp2g30030 Tp7g14380 Tp1g06240 Tp1g14740 Tp1g32720 Tp6g17400 Tp4g24870 Tp1g21960 Tp6g30650 Tp4g00710 Tp6g00780 Tp6g01340 Tp7g01340 Tp1g24950 Tp7g33930 Tp2g00610 Tp3g08990 Tp1g04090 Tp3g31460 Tp6g13490 Tp4g27920 Tp1g09700 Tp1g08730 Tp4g18760
Tp5g26310 Tp5g27450 Tp6g22790 Tp7g36080 Tp6g24210 Tp2g25130 Tp5g26630 Tp1g00920 Tp4g11320 Tp2g23450 Tp7g06570 Tp1g18770 Tp2g15270 Tp3g01290 Tp3g06520 Tp5g14780 Tp2g17870 Tp3g06530 Tp3g31380 Tp3g14270 Tp1g08370 Tp1g09710 Tp3g15000 Tp2g27290 Tp4g02750
Tp7g29740 Tp6g07440 Tp1g20290 Tp4g03440 Tp2g22060 Tp5g18280 Tp3g28330 Tp1g27620 Tp7g23770 Tp7g10910 Tp2g11360 Tp2g13520 Tp6g05510 Tp5g24550 Tp3g12570 Tp7g21730 Tp3g00060 Tp3g28350 Tp2g04400 Tp3g33150 Tp7g36200 Tp7g19990 Tp1g08990 Tp1g05480 Tp6g36140
Tp6g30640 Tp7g33940 Tp6g34090 Tp5g05900 Tp5g13690 Tp5g06020 Tp3g04360 Tp6g37920 Tp3g09560 Tp3g14470 Tp3g06510 Tp3g24060 Tp7g16080 Tp3g15010 Tp6g17050 Tp4g29440 Tp3g00070 Tp5g32240 Tp2g08500 Tp6g09710 Tp4g05030 Tp4g27000 Tp1g01940 Tp6g38810 Tp4g03670
Tp5g14530 Tp1g23160 Tp1g26230 Tp4g20920 Tp7g04400 Tp4g25690 Tp7g36210 Tp5g24060 Tp7g22230 Tp1g21020 Tp2g22850 Tp2g09610 Tp6g35330 Tp3g10440 Tp6g30840 Tp5g27770 Tp2g21370 Tp7g32220 Tp2g29130
